# Thiamine metabolism - Engelhardtia mirabilis
KEGG pathway pbap00730
Organism: Engelhardtia mirabilis (Prokaryotes > Bacteria > Planctomycetota > Engelhardtia)
The steps and any description are KEGG's general ones. This genome's genes are matched to them by orthology.
Only part of this genome's gene assignments is listed here.
Class: Metabolism > Metabolism of cofactors and vitamins

Thiamine biosynthesis, prokaryotes, AIR (+ DXP/tyrosine) => TMP/TPP (module M00127, partly present):
1) Sulfur-carrier protein => Adenylyl-[sulfur-carrier protein]. Reaction R07459.
2) Adenylyl-[sulfur-carrier protein] => Thiocarboxy-[sulfur-carrier protein]. Reaction R07461.
3) New starting compound: L-Tyrosine => Iminoglycine. Reaction R10246.
4) 1-Deoxy-D-xylulose 5-phosphate + Iminoglycine + Thiocarboxy-[sulfur-carrier protein] => 2-[(2R,5Z)-2-Carboxy-4-methylthiazol-5(2H)-ylidene]ethyl phosphate. 1-Deoxy-D-xylulose 5-phosphate + Iminoglycine + Thiocarboxy-[sulfur-carrier protein] <=> 2-[(2R,5Z)-2-Carboxy-4-methylthiazol-5(2H)-ylidene]ethyl phosphate + Sulfur-carrier protein + 2 H2O (R10247, EC 2.8.1.10). Catalysed by thiazole synthase: thiG (Pla133_33390).
5) 2-[(2R,5Z)-2-Carboxy-4-methylthiazol-5(2H)-ylidene]ethyl phosphate => 2-(2-Carboxy-4-methylthiazol-5-yl)ethyl phosphate. Reaction R09977.
6) New starting compound: Aminoimidazole ribotide => 4-Amino-2-methyl-5-(phosphooxymethyl)pyrimidine. Aminoimidazole ribotide + S-Adenosyl-L-methionine <=> 4-Amino-2-methyl-5-(phosphooxymethyl)pyrimidine + 5'-Deoxyadenosine + L-Methionine + Formate + CO (R03472, EC 4.1.99.17). Catalysed by phosphomethylpyrimidine synthase: thiC (Pla133_27270).
7) 4-Amino-2-methyl-5-(phosphooxymethyl)pyrimidine => 4-Amino-5-hydroxymethyl-2-methylpyrimidine diphosphate. ATP + 4-Amino-2-methyl-5-(phosphooxymethyl)pyrimidine <=> ADP + 4-Amino-5-hydroxymethyl-2-methylpyrimidine diphosphate (R04509, EC 2.7.4.7). Catalysed by hydroxymethylpyrimidine/phosphomethylpyrimidine kinase: thiD_1 (Pla133_10040), thiD_2 (Pla133_13760).
8) 4-Amino-5-hydroxymethyl-2-methylpyrimidine diphosphate + 2-(2-Carboxy-4-methylthiazol-5-yl)ethyl phosphate => Thiamin monophosphate. 4-Amino-5-hydroxymethyl-2-methylpyrimidine diphosphate + 2-(2-Carboxy-4-methylthiazol-5-yl)ethyl phosphate <=> Thiamin monophosphate + Diphosphate + CO2 (R10712, EC 2.5.1.3). Catalysed by thiamine-phosphate pyrophosphorylase: thiE_1 (Pla133_26590), thiE_2 (Pla133_43410).
9) Thiamin monophosphate => Thiamin diphosphate. ATP + Thiamin monophosphate <=> ADP + Thiamin diphosphate (R00617, EC 2.7.4.16). Catalysed by thiamine-monophosphate kinase: thiL (Pla133_26570).

Thiamine salvage pathway, HMP/HET => TMP (module M00899, partly present):
1) 5-(2-Hydroxyethyl)-4-methylthiazole => 4-Methyl-5-(2-phosphooxyethyl)thiazole. Reaction R04448.
2) New starting compound: 4-Amino-5-hydroxymethyl-2-methylpyrimidine => 4-Amino-2-methyl-5-(phosphooxymethyl)pyrimidine. ATP + 4-Amino-5-hydroxymethyl-2-methylpyrimidine <=> ADP + 4-Amino-2-methyl-5-(phosphooxymethyl)pyrimidine (R03471, EC 2.7.1.49). Catalysed by hydroxymethylpyrimidine/phosphomethylpyrimidine kinase: thiD_1, thiD_2.
3) 4-Amino-2-methyl-5-(phosphooxymethyl)pyrimidine => 4-Amino-5-hydroxymethyl-2-methylpyrimidine diphosphate. Reaction R04509 (thiD_1, thiD_2), as in step 7 of module M00127.
4) 4-Amino-5-hydroxymethyl-2-methylpyrimidine diphosphate + 4-Methyl-5-(2-phosphooxyethyl)thiazole => Thiamin monophosphate. 4-Amino-5-hydroxymethyl-2-methylpyrimidine diphosphate + 4-Methyl-5-(2-phosphooxyethyl)thiazole <=> Diphosphate + Thiamin monophosphate (R03223, EC 2.5.1.3). Catalysed by thiamine-phosphate pyrophosphorylase: thiE_1, thiE_2.

Further reactions:
  Thiamin monophosphate => Thiamine. Thiamin monophosphate + H2O <=> Thiamine + Orthophosphate (R02135, EC 3.1.3.100). Catalysed by ribosome biogenesis GTPase / thiamine phosphate phosphatase: rsgA_1 (Pla133_18250), rsgA_2 (Pla133_50230).
  Thiamin diphosphate => Thiamin monophosphate. Thiamin diphosphate + H2O <=> Thiamin monophosphate + Orthophosphate (R00615, EC 3.6.1.-). Catalysed by ribosome biogenesis GTPase / thiamine phosphate phosphatase: rsgA_1, rsgA_2.
  Thiamin diphosphate => Thiamin triphosphate. Thiamin diphosphate + ADP <=> Thiamin triphosphate + AMP (R11319, EC 2.7.4.3). Catalysed by adenylate kinase: adk (Pla133_39260).
  D-Glyceraldehyde 3-phosphate + Pyruvate => 1-Deoxy-D-xylulose 5-phosphate. Pyruvate + D-Glyceraldehyde 3-phosphate <=> 1-Deoxy-D-xylulose 5-phosphate + CO2 (R05636, EC 2.2.1.7). Catalysed by 1-deoxy-D-xylulose-5-phosphate synthase: dxs (Pla133_23220).
  [Enzyme]-cysteine + L-Cysteine => [Enzyme]-S-sulfanylcysteine. [Enzyme]-cysteine + L-Cysteine <=> [Enzyme]-S-sulfanylcysteine + L-Alanine (R07460, EC 2.8.1.7). Catalysed by cysteine desulfurase: nifS (Pla133_42180), iscS_1 (Pla133_43920), iscS_2 (Pla133_52510).
